Tricarboxylic acid cycle in Legionella parisiensis

Class: Carbohydrate metabolism. Proteins placed by automatic annotation (unreviewed entries).

Sub-pathway: isocitrate from oxaloacetate
Step 1 of 2: citrate synthase (unknown stereospecificity) (EC 2.3.3.16); citrate (Si)-synthase (EC 2.3.3.1). Genes: gltA (lpari_00639, A0A1E5JVI2)
  oxaloacetate + acetyl-CoA + H2O = citrate + CoA + H(+) [RHEA:16845]
Step 1 of 2: citrate synthase (unknown stereospecificity) (EC 2.3.3.16); citrate (Si)-synthase (EC 2.3.3.1); 2-methylcitrate synthase (EC 2.3.3.5). Genes: prpC (lpari_01819, A0A1E5JRP7)
  oxaloacetate + acetyl-CoA + H2O = citrate + CoA + H(+) [RHEA:16845]
  propanoyl-CoA + oxaloacetate + H2O = (2S,3S)-2-methylcitrate + CoA + H(+) [RHEA:23780]
Step 2 of 2: aconitate hydratase (EC 4.2.1.3); 2-methylisocitrate dehydratase (EC 4.2.1.99). Genes: acnA_3 (lpari_03788, A0A1E5JL35), acnA_2 (lpari_00862, A0A1E5JUI1), acnA_1 (lpari_00310, A0A1E5JW16)
  citrate = D-threo-isocitrate [RHEA:10336]
  (2S,3R)-3-hydroxybutane-1,2,3-tricarboxylate = 2-methyl-cis-aconitate + H2O [RHEA:17941]

Sub-pathway: succinate from succinyl-CoA (ligase route)
Step 1 of 1: succinate--CoA ligase (ADP-forming) (EC 6.2.1.5); succinate--CoA ligase (GDP-forming) (EC 6.2.1.4). Genes: sucC (lpari_02958, A0A1E5JNG3), sucD (lpari_02957, A0A1E5JNG5)
  succinate + ATP + CoA = succinyl-CoA + ADP + phosphate [RHEA:17661]
  GTP + succinate + CoA = succinyl-CoA + GDP + phosphate [RHEA:22120]

Sub-pathway: fumarate from succinate (eukaryal route)
Step 1 of 1: succinate dehydrogenase (EC 1.3.5.1). Genes: sdhA (lpari_02962, A0A1E5JNH6)
  a quinone + succinate = fumarate + a quinol [RHEA:40523]

Sub-pathway: (S)-malate from fumarate
Step 1 of 1: fumarate hydratase (EC 4.2.1.2). Genes: fumC (lpari_01891, A0A1E5JRF3)
  (S)-malate = fumarate + H2O [RHEA:12460]

Not placed at a step:
Other members. Genes: sdhD (lpari_02963, A0A1E5JNN7)
